A KEGG organism pathway
Organism: Kroppenstedtia eburnea (Prokaryotes > Bacteria > Bacilli > Kroppenstedtia)
Genes are placed on KEGG's reference pathway by orthology. The organism may not use every step.

Reaction sequence 1 (genes listed for only part of it):
1. GTP => 2,5-Diamino-6-(5-phospho-D-ribosylamino)pyrimidin-4(3H)-one. GTP + 4 H2O <=> Formate + 2,5-Diamino-6-(5-phospho-D-ribosylamino)pyrimidin-4(3H)-one + 2 Orthophosphate (R00425, EC 3.5.4.25). Catalysed by 3,4-dihydroxy 2-butanone 4-phosphate synthase / GTP cyclohydrolase II: GXN75_08350.
2. 2,5-Diamino-6-(5-phospho-D-ribosylamino)pyrimidin-4(3H)-one => 5-Amino-6-(5'-phosphoribosylamino)uracil. 2,5-Diamino-6-(5-phospho-D-ribosylamino)pyrimidin-4(3H)-one + H2O <=> 5-Amino-6-(5'-phosphoribosylamino)uracil + Ammonia (R03459, EC 3.5.4.26). Catalysed by diaminohydroxyphosphoribosylaminopyrimidine deaminase / 5-amino-6-(5-phosphoribosylamino)uracil reductase: ribD (GXN75_08340).
3. 5-Amino-6-(5'-phosphoribosylamino)uracil => 5-Amino-6-(5'-phospho-D-ribitylamino)uracil. 5-Amino-6-(5'-phospho-D-ribitylamino)uracil + NADP+ <=> 5-Amino-6-(5'-phosphoribosylamino)uracil + NADPH + H+ (R03458, EC 1.1.1.193). Catalysed by diaminohydroxyphosphoribosylaminopyrimidine deaminase / 5-amino-6-(5-phosphoribosylamino)uracil reductase: ribD.
4. 5-Amino-6-(5'-phospho-D-ribitylamino)uracil => 5-Amino-6-(1-D-ribitylamino)uracil. Reaction R07280. No gene is listed for this step.
5. New starting compound: D-Ribulose 5-phosphate => L-3,4-Dihydroxybutan-2-one 4-phosphate. D-Ribulose 5-phosphate <=> L-3,4-Dihydroxybutan-2-one 4-phosphate + Formate (R07281, EC 4.1.99.12). Catalysed by 3,4-dihydroxy 2-butanone 4-phosphate synthase / GTP cyclohydrolase II: GXN75_08350.
6. 5-Amino-6-(1-D-ribitylamino)uracil + L-3,4-Dihydroxybutan-2-one 4-phosphate => 6,7-Dimethyl-8-(D-ribityl)lumazine. 5-Amino-6-(1-D-ribitylamino)uracil + L-3,4-Dihydroxybutan-2-one 4-phosphate <=> 6,7-Dimethyl-8-(D-ribityl)lumazine + 2 H2O + Orthophosphate (R04457, EC 2.5.1.78). Catalysed by 6,7-dimethyl-8-ribityllumazine synthase: GXN75_08355.
7. 6,7-Dimethyl-8-(D-ribityl)lumazine => Riboflavin. 2 6,7-Dimethyl-8-(D-ribityl)lumazine <=> Riboflavin + 5-Amino-6-(1-D-ribitylamino)uracil (R00066, EC 2.5.1.9). Catalysed by riboflavin synthase: GXN75_08345.
8. Riboflavin => FMN. ATP + Riboflavin <=> ADP + FMN (R00549, EC 2.7.1.26). Catalysed by riboflavin kinase / FMN adenylyltransferase: GXN75_09595.
9. FMN => FAD. ATP + FMN <=> Diphosphate + FAD (R00161, EC 2.7.7.2). Catalysed by riboflavin kinase / FMN adenylyltransferase: GXN75_09595.

Further reactions:
- Dimethylallyl diphosphate => Dimethylallyl phosphate. Dimethylallyl diphosphate + H2O <=> Dimethylallyl phosphate + Orthophosphate (R12896, EC 3.6.1.-). Catalysed by ADP-ribose diphosphatase: GXN75_08240.
- Prenol => Dimethylallyl phosphate. Prenol + ATP <=> Dimethylallyl phosphate + ADP (R12897, EC 2.7.1.-). Catalysed by hydroxyethylthiazole kinase: thiM (GXN75_12715).

This pathway is Riboflavin metabolism - Kroppenstedtia eburnea.
KEGG pathway keb00740
Class: Metabolism > Metabolism of cofactors and vitamins
